Nitrate reduction (assimilation) in Hortaea werneckii EXF-2000

Class: Nitrogen metabolism. Proteins placed by automatic annotation (unreviewed entries).

Member: nitrite reductase [NAD(P)H] (EC 1.7.1.4); nitrite reductase (NADH) (EC 1.7.1.15). Genes: BTJ68_10109 (A0A1Z5T3B5), BTJ68_09082 (A0A1Z5T3Q7)
  NH4(+) + 3 NAD(+) + 2 H2O = nitrite + 3 NADH + 5 H(+) [RHEA:24628]
  NH4(+) + 3 NADP(+) + 2 H2O = nitrite + 3 NADPH + 5 H(+) [RHEA:24632]
